One subsystem of ecModel_batch_improved (Yeast-Species-GEMs, ec_Lachancea_thermotolerans_GEM), a genome-scale metabolic model of Lachancea thermotolerans: 121 reactions and 16 genes.

1. acetyl-CoA C-acyltransferase (palmitoyl-CoA), EC 2.3.1.16
   3-oxooctadecanoyl-CoA + CoA -> acetyl-CoA + palmitoyl-CoA  (peroxisome)
   Genes: C5DH19_LACTC

2. carnitine O-acetyltransferase, EC 2.3.1.7
   (R)-carnitine + acetyl-CoA -> CoA + O-acetylcarnitine  (peroxisome)
   Genes: C5DLT4_LACTC

3. acyl-CoA oxidase (hexadecanoyl-CoA), EC 1.3.3.6
   oxygen + palmitoyl-CoA -> hexadec-2-enoyl-CoA + hydrogen peroxide  (peroxisome)
   Genes: C5DLM7_LACTC

4. fatty-acid--CoA ligase (hexadecanoate) (reversible), EC 6.2.1.3
   AMP + diphosphate + palmitoyl-CoA -> ATP + CoA + palmitate  (peroxisome)
   Genes: C5DJ63_LACTC

5. fatty-acid--CoA ligase (hexadecanoate), EC 6.2.1.3
   ATP + CoA + palmitate -> AMP + diphosphate + palmitoyl-CoA  (peroxisome)
   Genes: C5DJ63_LACTC

6. acetyl-CoA C-acyltransferase (tetracosanoyl-CoA), EC 2.3.1.16
   3-oxohexacosanoyl-CoA + CoA -> acetyl-CoA + tetracosanoyl-CoA  (peroxisome)
   Genes: C5DH19_LACTC

7. acyl-CoA oxidase (tetracosanoyl-CoA), EC 1.3.3.6
   oxygen + tetracosanoyl-CoA -> hydrogen peroxide + trans-tetracos-2-enoyl-CoA  (peroxisome)
   Genes: C5DLM7_LACTC

8. acetyl-CoA C-acyltransferase (myristoyl-CoA), EC 2.3.1.16
   3-oxopalmitoyl-CoA + CoA -> acetyl-CoA + myristoyl-CoA  (peroxisome)
   Genes: C5DH19_LACTC

9. acyl-CoA oxidase (tetradecanoyl-CoA), EC 1.3.3.6
   myristoyl-CoA + oxygen -> hydrogen peroxide + trans-tetradec-2-enoyl-CoA  (peroxisome)
   Genes: C5DLM7_LACTC

10. fatty-acid--CoA ligase (tetradecanoate) (reversible), EC 6.2.1.3
   AMP + diphosphate + myristoyl-CoA -> ATP + CoA + myristate  (peroxisome)
   Genes: C5DJ63_LACTC

11. fatty-acid--CoA ligase (tetradecanoate), EC 6.2.1.3
   ATP + CoA + myristate -> AMP + diphosphate + myristoyl-CoA  (peroxisome)
   Genes: C5DJ63_LACTC

12. acetyl-CoA C-acyltransferase (lauroyl-CoA), EC 2.3.1.16
   3-oxotetradecanoyl-CoA + CoA -> acetyl-CoA + lauroyl-CoA  (peroxisome)
   Genes: C5DH19_LACTC

13. acyl-CoA oxidase (dodecanoyl-CoA), EC 1.3.3.6
   lauroyl-CoA + oxygen -> hydrogen peroxide + trans-dodec-2-enoyl-CoA  (peroxisome)
   Genes: C5DLM7_LACTC

14. fatty-acid--CoA ligase (dodecanoate) (reversible), EC 6.2.1.3
   AMP + diphosphate + lauroyl-CoA -> ATP + CoA + laurate  (peroxisome)
   Genes: C5DJ63_LACTC

15. fatty-acid--CoA ligase (dodecanoate), EC 6.2.1.3
   ATP + CoA + laurate -> AMP + diphosphate + lauroyl-CoA  (peroxisome)
   Genes: C5DJ63_LACTC

16. acetyl-CoA C-acyltransferase (octanoyl-CoA), EC 2.3.1.16
   3-oxodecanoyl-CoA + CoA -> acetyl-CoA + octanoyl-CoA  (peroxisome)
   Genes: C5DH19_LACTC

17. acyl-CoA oxidase (octanoyl-CoA), EC 1.3.3.6
   octanoyl-CoA + oxygen -> hydrogen peroxide + trans-oct-2-enoyl-CoA  (peroxisome)
   Genes: C5DLM7_LACTC

18. fatty-acid--CoA ligase (octanoate) (reversible), EC 6.2.1.3
   AMP + diphosphate + octanoyl-CoA -> ATP + CoA + octanoate  (peroxisome)
   Genes: C5DJ63_LACTC

19. fatty-acid--CoA ligase (octanoate), EC 6.2.1.3
   ATP + CoA + octanoate -> AMP + diphosphate + octanoyl-CoA  (peroxisome)
   Genes: C5DJ63_LACTC

20. acetyl-CoA C-acyltransferase (decanoyl-CoA), EC 2.3.1.16
   3-oxolauroyl-CoA + CoA -> acetyl-CoA + decanoyl-CoA  (peroxisome)
   Genes: C5DH19_LACTC

21. acyl-CoA oxidase (decanoyl-CoA), EC 1.3.3.6
   decanoyl-CoA + oxygen -> hydrogen peroxide + trans-dec-2-enoyl-CoA  (peroxisome)
   Genes: C5DLM7_LACTC

22. fatty-acid--CoA ligase (decanoate) (reversible), EC 6.2.1.3
   AMP + decanoyl-CoA + diphosphate -> ATP + CoA + decanoate  (peroxisome)
   Genes: C5DJ63_LACTC

23. fatty-acid--CoA ligase (decanoate), EC 6.2.1.3
   ATP + CoA + decanoate -> AMP + decanoyl-CoA + diphosphate  (peroxisome)
   Genes: C5DJ63_LACTC

24. alanine glyoxylate aminotransferase, EC 2.6.1.44
   glyoxylate + L-alanine -> L-glycine + pyruvate  (cytoplasm)
   Genes: C5DNN3_LACTC

25. carnitine O-acetyltransferase, EC 2.3.1.7
   CoA + O-acetylcarnitine -> (R)-carnitine + acetyl-CoA  (mitochondrion)
   Genes: C5DLT4_LACTC

26. NAD diphosphatase, EC 3.6.1.22
   H2O + NAD -> AMP + 2 H+ + NMN  (peroxisome)
   Genes: C5E2D9_LACTC

27. acetyl-CoA C-acyltransferase (acetyl-CoA), EC 2.3.1.16
   CoA + acetoacetyl-CoA -> 2 acetyl-CoA  (peroxisome)
   Genes: C5DH19_LACTC

28. acetyl-CoA C-acyltransferase (butanoyl-CoA), EC 2.3.1.16
   CoA + 3-oxohexanoyl-CoA -> acetyl-CoA + butanoyl-CoA  (peroxisome)
   Genes: C5DH19_LACTC

29. acyl-CoA oxidase (butanoyl-CoA), EC 1.3.3.6
   oxygen + butanoyl-CoA -> hydrogen peroxide + but-2-enoyl-CoA  (peroxisome)
   Genes: C5DLM7_LACTC

30. acetyl-CoA C-acyltransferase (hexanoyl-CoA), EC 2.3.1.16
   CoA + 3-oxooctanoyl-CoA -> acetyl-CoA + hexanoyl-CoA  (peroxisome)
   Genes: C5DH19_LACTC

31. acyl-CoA oxidase (hexanoyl-CoA), EC 1.3.3.6
   oxygen + hexanoyl-CoA -> hydrogen peroxide + trans-hex-2-enoyl-CoA  (peroxisome)
   Genes: C5DLM7_LACTC

32. acetyl-CoA C-acyltransferase (stearoyl-CoA), EC 2.3.1.16
   CoA + 3-oxoicosanoyl-CoA -> acetyl-CoA + stearoyl-CoA  (peroxisome)
   Genes: C5DH19_LACTC

33. acyl-CoA oxidase (octadecanoyl-CoA), EC 1.3.3.6
   oxygen + stearoyl-CoA -> hydrogen peroxide + trans-octadec-2-enoyl-CoA  (peroxisome)
   Genes: C5DLM7_LACTC

34. fatty-acid--CoA ligase (octadecanoate), peroxisome (reversible), EC 6.2.1.3
   AMP + diphosphate + stearoyl-CoA -> ATP + CoA + stearate  (peroxisome)
   Genes: C5DJ63_LACTC

35. fatty-acid--CoA ligase (octadecanoate), peroxisome, EC 6.2.1.3
   ATP + CoA + stearate -> AMP + diphosphate + stearoyl-CoA  (peroxisome)
   Genes: C5DJ63_LACTC

36. acetyl-CoA C-acyltransferase (icosanoyl-CoA), EC 2.3.1.16
   CoA + 3-oxodocosanoyl-CoA -> acetyl-CoA + icosanoyl-CoA  (peroxisome)
   Genes: C5DH19_LACTC

37. acyl-CoA oxidase (icosanoyl-CoA), EC 1.3.3.6
   oxygen + icosanoyl-CoA -> hydrogen peroxide + trans-icos-2-enoyl-CoA  (peroxisome)
   Genes: C5DLM7_LACTC

38. acetyl-CoA C-acyltransferase (docosanoyl-CoA), EC 2.3.1.16
   CoA + 3-oxotetracosanoyl-CoA -> acetyl-CoA + docosanoyl-CoA  (peroxisome)
   Genes: C5DH19_LACTC

39. acyl-CoA oxidase (docosanoyl-CoA), EC 1.3.3.6
   oxygen + docosanoyl-CoA -> hydrogen peroxide + trans-docos-2-enoyl-CoA  (peroxisome)
   Genes: C5DLM7_LACTC

40. acetyl-CoA C-acyltransferase (cis-tetradec-7-enoyl-CoA), EC 2.3.1.16
   CoA + 3-oxo-cis-hexadec-9-enoyl-CoA -> acetyl-CoA + cis-tetradec-7-enoyl-CoA  (peroxisome)
   Genes: C5DH19_LACTC

41. acyl-CoA oxidase (cis-tetradec-7-enoyl-CoA), EC 1.3.3.6
   oxygen + cis-tetradec-7-enoyl-CoA -> hydrogen peroxide + trans-2,cis-7-tetradecadienoyl-CoA  (peroxisome)
   Genes: C5DLM7_LACTC

42. acetyl-CoA C-acyltransferase (cis-dodec-5-enoyl-CoA), EC 2.3.1.16
   CoA + 3-oxo-cis-tetradec-7-enoyl-CoA -> acetyl-CoA + cis-dodec-5-enoyl-CoA  (peroxisome)
   Genes: C5DH19_LACTC

43. acyl-CoA oxidase (cis-dodec-5-enoyl-CoA), EC 1.3.3.6
   oxygen + cis-dodec-5-enoyl-CoA -> hydrogen peroxide + trans-2,cis-5-dodecadienoyl-CoA  (peroxisome)
   Genes: C5DLM7_LACTC

44. delta3,delta2-enoyl-CoA isomerase (trans-2,cis-5-dodecadienoyl-CoA), EC 5.3.3.8
   trans-2,cis-5-dodecadienoyl-CoA -> trans-3,cis-5-dodecadienoyl-CoA  (peroxisome)
   Genes: C5DN92_LACTC

45. acetyl-CoA C-acyltransferase (cis-dec-3-enoyl-CoA), EC 2.3.1.16
   CoA + 3-oxo-cis-dodec-5-enoyl-CoA -> acetyl-CoA + cis-dec-3-enoyl-CoA  (peroxisome)
   Genes: C5DH19_LACTC

46. delta3,delta2-enoyl-CoA isomerase (cis-dec-3-enoyl-CoA), EC 5.3.3.8
   cis-dec-3-enoyl-CoA -> trans-dec-2-enoyl-CoA  (peroxisome)
   Genes: C5DN92_LACTC

47. acetyl-CoA C-acyltransferase (cis-hexadec-7-enoyl-CoA), EC 2.3.1.16
   CoA + 3-oxo-cis-octadec-9-enoyl-CoA -> acetyl-CoA + cis-hexadec-7-enoyl-CoA  (peroxisome)
   Genes: C5DH19_LACTC

48. acyl-CoA oxidase (cis-hexadec-7-enoyl-CoA), EC 1.3.3.6
   oxygen + cis-hexadec-7-enoyl-CoA -> hydrogen peroxide + trans-2,cis-7-hexadecadienoyl-CoA  (peroxisome)
   Genes: C5DLM7_LACTC

49. acetyl-CoA C-acyltransferase (cis-tetradec-5-enoyl-CoA), EC 2.3.1.16
   CoA + 3-oxo-cis-hexadec-7-enoyl-CoA -> acetyl-CoA + cis-tetradec-5-enoyl-CoA  (peroxisome)
   Genes: C5DH19_LACTC

50. acyl-CoA oxidase (cis-tetradec-5-enoyl-CoA), EC 1.3.3.6
   oxygen + cis-tetradec-5-enoyl-CoA -> hydrogen peroxide + trans-2,cis-5-tetradecadienoyl-CoA  (peroxisome)
   Genes: C5DLM7_LACTC

51. delta3,delta2-enoyl-CoA isomerase (trans-2,cis-5-tetradecadienoyl-CoA), EC 5.3.3.8
   trans-2,cis-5-tetradecadienoyl-CoA -> trans-3,cis-5-tetradecadienoyl-CoA  (peroxisome)
   Genes: C5DN92_LACTC

52. acetyl-CoA C-acyltransferase (cis-dodec-3-enoyl-CoA), EC 2.3.1.16
   CoA + 3-oxo-cis-tetradec-5-enoyl-CoA -> acetyl-CoA + cis-dodec-3-enoyl-CoA  (peroxisome)
   Genes: C5DH19_LACTC

53. delta3,delta2-enoyl-CoA isomerase (cis-dodec-3-enoyl-CoA), EC 5.3.3.8
   cis-dodec-3-enoyl-CoA -> trans-dodec-2-enoyl-CoA  (peroxisome)
   Genes: C5DN92_LACTC

54. 2,4-dienoyl-CoA reductase (trans-2,trans-4-dodecadienoyl-CoA), EC 1.3.1.34
   H+ + NADPH + trans-2,trans-4-dodecadienoyl-CoA -> NADP(+) + trans-dodec-3-enoyl-CoA  (peroxisome)
   Genes: C5DD21_LACTC

55. isocitrate dehydrogenase (NADP+), peroxisomal (arm)
   isocitrate + NADP(+) -> pmet_r_0661  (peroxisome)
   Genes: C5E3B7_LACTC or C5DFE6_LACTC

56. isocitrate dehydrogenase (NADP+), peroxisomal (No1)
   4.7646e-06 prot_C5E3B7 [cytoplasm] + pmet_r_0661 [peroxisome] -> 2-oxoglutarate [peroxisome] + CO2 [peroxisome] + NADPH [peroxisome]
   Genes: C5E3B7_LACTC

57. isocitrate dehydrogenase (NADP+), peroxisomal (No2)
   4.7646e-06 prot_C5DFE6 [cytoplasm] + pmet_r_0661 [peroxisome] -> 2-oxoglutarate [peroxisome] + CO2 [peroxisome] + NADPH [peroxisome]
   Genes: C5DFE6_LACTC

58. delta3,delta2-enoyl-CoA isomerase (trans-dodec-3-enoyl-CoA), EC 5.3.3.8
   trans-dodec-3-enoyl-CoA -> trans-dodec-2-enoyl-CoA  (peroxisome)
   Genes: C5DN92_LACTC

59. 2,4-dienoyl-CoA reductase (trans-2,trans-4-tetradecadienoyl-CoA), EC 1.3.1.34
   H+ + NADPH + trans-2,trans-4-tetradecadienoyl-CoA -> NADP(+) + trans-tetradec-3-enoyl-CoA  (peroxisome)
   Genes: C5DD21_LACTC

60. delta3,delta2-enoyl-CoA isomerase (trans-tetradec-3-enoyl-CoA), EC 5.3.3.8
   trans-tetradec-3-enoyl-CoA -> trans-tetradec-2-enoyl-CoA  (peroxisome)
   Genes: C5DN92_LACTC

61. fatty acyl-CoA transport via ABC system (C12:0)
   ATP [cytoplasm] + H2O [cytoplasm] + lauroyl-CoA [cytoplasm] -> ADP [cytoplasm] + H+ [cytoplasm] + lauroyl-CoA [peroxisome] + phosphate [cytoplasm]
   Genes: C5DFI0_LACTC and C5DEZ0_LACTC

62. fatty acyl-CoA transport via ABC system (C14:0)
   ATP [cytoplasm] + H2O [cytoplasm] + myristoyl-CoA [cytoplasm] -> ADP [cytoplasm] + H+ [cytoplasm] + myristoyl-CoA [peroxisome] + phosphate [cytoplasm]
   Genes: C5DFI0_LACTC and C5DEZ0_LACTC

63. fatty acyl-CoA transport via ABC system (C16:0)
   ATP [cytoplasm] + H2O [cytoplasm] + palmitoyl-CoA [cytoplasm] -> ADP [cytoplasm] + H+ [cytoplasm] + palmitoyl-CoA [peroxisome] + phosphate [cytoplasm]
   Genes: C5DFI0_LACTC and C5DEZ0_LACTC

64. fatty acyl-CoA transport via ABC system (C16:1)
   ATP [cytoplasm] + H2O [cytoplasm] + palmitoleoyl-CoA(4-) [cytoplasm] -> ADP [cytoplasm] + H+ [cytoplasm] + phosphate [cytoplasm] + palmitoleoyl-CoA(4-) [peroxisome]
   Genes: C5DFI0_LACTC and C5DEZ0_LACTC

65. acyl-CoA oxidase (palmitoleoyl-CoA), EC 1.3.3.6
   oxygen + palmitoleoyl-CoA(4-) -> hydrogen peroxide + trans-2,cis-9-hexadecadienoyl-CoA  (peroxisome)
   Genes: C5DLM7_LACTC

66. fatty-acid--CoA ligase (hexadecenoate), peroxisome (reversible), EC 6.2.1.3
   AMP + diphosphate + palmitoleoyl-CoA(4-) -> ATP + CoA + palmitoleate  (peroxisome)
   Genes: C5DJ63_LACTC

67. fatty-acid--CoA ligase (hexadecenoate), peroxisome, EC 6.2.1.3
   ATP + CoA + palmitoleate -> AMP + diphosphate + palmitoleoyl-CoA(4-)  (peroxisome)
   Genes: C5DJ63_LACTC

68. fatty acyl-CoA transport via ABC system (C18:0)
   ATP [cytoplasm] + H2O [cytoplasm] + stearoyl-CoA [cytoplasm] -> ADP [cytoplasm] + H+ [cytoplasm] + phosphate [cytoplasm] + stearoyl-CoA [peroxisome]
   Genes: C5DFI0_LACTC and C5DEZ0_LACTC

69. fatty acyl-CoA transport via ABC system (C18:1)
   ATP [cytoplasm] + H2O [cytoplasm] + oleoyl-CoA [cytoplasm] -> ADP [cytoplasm] + H+ [cytoplasm] + oleoyl-CoA [peroxisome] + phosphate [cytoplasm]
   Genes: C5DFI0_LACTC and C5DEZ0_LACTC

70. acyl-CoA oxidase (oleoyl-CoA), EC 1.3.3.6
   oleoyl-CoA + oxygen -> hydrogen peroxide + trans-2,cis-9-octadecadienoyl-CoA  (peroxisome)
   Genes: C5DLM7_LACTC

71. fatty-acid--CoA ligase (octadecenoate), peroxisome (reversible), EC 6.2.1.3
   AMP + diphosphate + oleoyl-CoA -> ATP + CoA + oleate  (peroxisome)
   Genes: C5DJ63_LACTC

72. fatty-acid--CoA ligase (octadecenoate), peroxisome, EC 6.2.1.3
   ATP + CoA + oleate -> AMP + diphosphate + oleoyl-CoA  (peroxisome)
   Genes: C5DJ63_LACTC

73. fatty acyl-CoA transport via ABC system (C20:0)
   ATP [cytoplasm] + H2O [cytoplasm] + icosanoyl-CoA [cytoplasm] -> ADP [cytoplasm] + H+ [cytoplasm] + phosphate [cytoplasm] + icosanoyl-CoA [peroxisome]
   Genes: C5DFI0_LACTC and C5DEZ0_LACTC

74. fatty acyl-CoA transport via ABC system (C22:0)
   ATP [cytoplasm] + H2O [cytoplasm] + docosanoyl-CoA [cytoplasm] -> ADP [cytoplasm] + H+ [cytoplasm] + phosphate [cytoplasm] + docosanoyl-CoA [peroxisome]
   Genes: C5DFI0_LACTC and C5DEZ0_LACTC

75. fatty acyl-CoA transport via ABC system (C24:0)
   ATP [cytoplasm] + H2O [cytoplasm] + tetracosanoyl-CoA [cytoplasm] -> ADP [cytoplasm] + H+ [cytoplasm] + phosphate [cytoplasm] + tetracosanoyl-CoA [peroxisome]
   Genes: C5DFI0_LACTC and C5DEZ0_LACTC

76. fatty acyl-CoA transport via ABC system (C26:0)
   ATP [cytoplasm] + H2O [cytoplasm] + hexacosanoyl-CoA [cytoplasm] -> ADP [cytoplasm] + H+ [cytoplasm] + hexacosanoyl-CoA [peroxisome] + phosphate [cytoplasm]
   Genes: C5DFI0_LACTC and C5DEZ0_LACTC

77. acyl-CoA oxidase (hexacosanoyl-CoA), EC 1.3.3.6
   hexacosanoyl-CoA + oxygen -> hydrogen peroxide + trans-hexacos-2-enoyl-CoA  (peroxisome)
   Genes: C5DLM7_LACTC

78. catalase (No1)
   2 hydrogen peroxide + 2.2222e-09 prot_C5DLD8 -> 2 H2O + oxygen  (cytoplasm)
   Genes: C5DLD8_LACTC

79. catalase (No1)
   2 hydrogen peroxide [peroxisome] + 1.2346e-07 prot_C5DID4 [cytoplasm] -> 2 H2O [peroxisome] + oxygen [peroxisome]
   Genes: C5DID4_LACTC

80. isocitrate dehydrogenase (NADP) (arm)
   isocitrate + NADP(+) -> pmet_r_0659  (cytoplasm)
   Genes: C5E3B7_LACTC or C5DFE6_LACTC

81. isocitrate dehydrogenase (NADP) (No1)
   pmet_r_0659 + 4.7646e-06 prot_C5E3B7 -> 2-oxoglutarate + CO2 + NADPH  (cytoplasm)
   Genes: C5E3B7_LACTC

82. isocitrate dehydrogenase (NADP) (No2)
   pmet_r_0659 + 4.7646e-06 prot_C5DFE6 -> 2-oxoglutarate + CO2 + NADPH  (cytoplasm)
   Genes: C5DFE6_LACTC

83. mevalonate kinase (atp) (No1)
   (R)-mevalonate + ATP + 1.2684e-05 prot_C5DF50 -> (R)-5-phosphomevalonic acid + ADP + H+  (cytoplasm)
   Genes: C5DF50_LACTC

84. mevalonate kinase (ctp) (No1)
   (R)-mevalonate + CTP + 1.2684e-05 prot_C5DF50 -> (R)-5-phosphomevalonic acid + CDP + H+  (cytoplasm)
   Genes: C5DF50_LACTC

85. mevalonate kinase (gtp) (No1)
   (R)-mevalonate + GTP + 1.2684e-05 prot_C5DF50 -> (R)-5-phosphomevalonic acid + GDP + H+  (cytoplasm)
   Genes: C5DF50_LACTC

86. mevalonate kinase (UTP) (No1)
   (R)-mevalonate + UTP + 1.2684e-05 prot_C5DF50 -> (R)-5-phosphomevalonic acid + H+ + UDP  (cytoplasm)
   Genes: C5DF50_LACTC

87. isocitrate dehydrogenase (arm)
   isocitrate + NADP(+) -> pmet_r_2131  (mitochondrion)
   Genes: C5E3B7_LACTC or C5DFE6_LACTC

88. isocitrate dehydrogenase (No1)
   4.7646e-06 prot_C5E3B7 [cytoplasm] + pmet_r_2131 [mitochondrion] -> 2-oxoglutarate [mitochondrion] + CO2 [mitochondrion] + NADPH [mitochondrion]
   Genes: C5E3B7_LACTC

89. isocitrate dehydrogenase (No2)
   4.7646e-06 prot_C5DFE6 [cytoplasm] + pmet_r_2131 [mitochondrion] -> 2-oxoglutarate [mitochondrion] + CO2 [mitochondrion] + NADPH [mitochondrion]
   Genes: C5DFE6_LACTC

90. fatty-acid--CoA ligase (dodecanoate), ER membrane, EC 6.2.1.3
   CoA + ATP + laurate -> lauroyl-CoA + AMP + diphosphate  (endoplasmic reticulum membrane)
   Genes: C5DIN6_LACTC

91. fatty-acid--CoA ligase (dodecanoate), ER membrane (reversible), EC 6.2.1.3
   lauroyl-CoA + AMP + diphosphate -> CoA + ATP + laurate  (endoplasmic reticulum membrane)
   Genes: C5DIN6_LACTC

92. fatty-acid--CoA ligase (tetradecanoate), ER membrane, EC 6.2.1.3
   CoA + ATP + myristate -> myristoyl-CoA + AMP + diphosphate  (endoplasmic reticulum membrane)
   Genes: C5DIN6_LACTC

93. fatty-acid--CoA ligase (tetradecanoate), ER membrane (reversible), EC 6.2.1.3
   myristoyl-CoA + AMP + diphosphate -> CoA + ATP + myristate  (endoplasmic reticulum membrane)
   Genes: C5DIN6_LACTC

94. fatty-acid--CoA ligase (hexadecanoate), ER membrane, EC 6.2.1.3
   CoA + ATP + palmitate -> palmitoyl-CoA + AMP + diphosphate  (endoplasmic reticulum membrane)
   Genes: C5DIN6_LACTC

95. fatty-acid--CoA ligase (hexadecanoate), ER membrane (reversible), EC 6.2.1.3
   palmitoyl-CoA + AMP + diphosphate -> CoA + ATP + palmitate  (endoplasmic reticulum membrane)
   Genes: C5DIN6_LACTC

96. fatty-acid--CoA ligase (hexadecenoate), ER membrane, EC 6.2.1.3
   CoA + ATP + palmitoleate -> palmitoleoyl-CoA(4-) + AMP + diphosphate  (endoplasmic reticulum membrane)
   Genes: C5DIN6_LACTC

97. fatty-acid--CoA ligase (hexadecenoate), ER membrane (reversible), EC 6.2.1.3
   palmitoleoyl-CoA(4-) + AMP + diphosphate -> CoA + ATP + palmitoleate  (endoplasmic reticulum membrane)
   Genes: C5DIN6_LACTC

98. fatty-acid--CoA ligase (octadecanoate), ER membrane, EC 6.2.1.3
   CoA + ATP + stearate -> stearoyl-CoA + AMP + diphosphate  (endoplasmic reticulum membrane)
   Genes: C5DIN6_LACTC

99. fatty-acid--CoA ligase (octadecanoate), ER membrane (reversible), EC 6.2.1.3
   stearoyl-CoA + AMP + diphosphate -> CoA + ATP + stearate  (endoplasmic reticulum membrane)
   Genes: C5DIN6_LACTC

100. fatty-acid--CoA ligase (octadecenoate), ER membrane, EC 6.2.1.3
   CoA + ATP + oleate -> oleoyl-CoA + AMP + diphosphate  (endoplasmic reticulum membrane)
   Genes: C5DIN6_LACTC

101. fatty-acid--CoA ligase (octadecenoate), ER membrane (reversible), EC 6.2.1.3
   oleoyl-CoA + AMP + diphosphate -> CoA + ATP + oleate  (endoplasmic reticulum membrane)
   Genes: C5DIN6_LACTC

102. fatty-acid--CoA ligase (dodecanoate), lipid particle, EC 6.2.1.3
   CoA + ATP + laurate -> diphosphate + AMP + lauroyl-CoA  (lipid particle)
   Genes: C5DIN6_LACTC

103. fatty-acid--CoA ligase (dodecanoate), lipid particle (reversible), EC 6.2.1.3
   diphosphate + AMP + lauroyl-CoA -> CoA + ATP + laurate  (lipid particle)
   Genes: C5DIN6_LACTC

104. fatty-acid--CoA ligase (tetradecanoate), lipid particle, EC 6.2.1.3
   CoA + ATP + myristate -> diphosphate + AMP + myristoyl-CoA  (lipid particle)
   Genes: C5DIN6_LACTC

105. fatty-acid--CoA ligase (tetradecanoate), lipid particle (reversible), EC 6.2.1.3
   diphosphate + AMP + myristoyl-CoA -> CoA + ATP + myristate  (lipid particle)
   Genes: C5DIN6_LACTC

106. fatty-acid--CoA ligase (hexadecanoate), lipid particle, EC 6.2.1.3
   CoA + ATP + palmitate -> diphosphate + AMP + palmitoyl-CoA  (lipid particle)
   Genes: C5DIN6_LACTC

107. fatty-acid--CoA ligase (hexadecanoate), lipid particle (reversible), EC 6.2.1.3
   diphosphate + AMP + palmitoyl-CoA -> CoA + ATP + palmitate  (lipid particle)
   Genes: C5DIN6_LACTC

108. fatty-acid--CoA ligase (hexadecenoate), lipid particle, EC 6.2.1.3
   CoA + ATP + palmitoleate -> diphosphate + AMP + palmitoleoyl-CoA(4-)  (lipid particle)
   Genes: C5DIN6_LACTC

109. fatty-acid--CoA ligase (hexadecenoate), lipid particle (reversible), EC 6.2.1.3
   diphosphate + AMP + palmitoleoyl-CoA(4-) -> CoA + ATP + palmitoleate  (lipid particle)
   Genes: C5DIN6_LACTC

110. fatty-acid--CoA ligase (octadecanoate), lipid particle, EC 6.2.1.3
   CoA + ATP + stearate -> diphosphate + AMP + stearoyl-CoA  (lipid particle)
   Genes: C5DIN6_LACTC

111. fatty-acid--CoA ligase (octadecanoate), lipid particle (reversible), EC 6.2.1.3
   diphosphate + AMP + stearoyl-CoA -> CoA + ATP + stearate  (lipid particle)
   Genes: C5DIN6_LACTC

112. fatty-acid--CoA ligase (octadecenoate), lipid particle, EC 6.2.1.3
   CoA + ATP + oleate -> diphosphate + AMP + oleoyl-CoA  (lipid particle)
   Genes: C5DIN6_LACTC

113. fatty-acid--CoA ligase (octadecenoate), lipid particle (reversible), EC 6.2.1.3
   diphosphate + AMP + oleoyl-CoA -> CoA + ATP + oleate  (lipid particle)
   Genes: C5DIN6_LACTC

114. fatty-acid--CoA ligase (arachidate), cell envelope, EC 6.2.1.3
   ATP + CoA + arachidate -> AMP + diphosphate + icosanoyl-CoA  (cell envelope)
   Genes: C5DIN6_LACTC

115. fatty-acid--CoA ligase (arachidate), cell envelope (reversible), EC 6.2.1.3
   AMP + diphosphate + icosanoyl-CoA -> ATP + CoA + arachidate  (cell envelope)
   Genes: C5DIN6_LACTC

116. fatty-acid--CoA ligase (behenate), cell envelope, EC 6.2.1.3
   ATP + CoA + behenate -> AMP + diphosphate + docosanoyl-CoA  (cell envelope)
   Genes: C5DIN6_LACTC

117. fatty-acid--CoA ligase (behenate), cell envelope (reversible), EC 6.2.1.3
   AMP + diphosphate + docosanoyl-CoA -> ATP + CoA + behenate  (cell envelope)
   Genes: C5DIN6_LACTC

118. fatty-acid--CoA ligase (lignoceric acid), cell envelope, EC 6.2.1.3
   ATP + CoA + lignoceric acid -> AMP + diphosphate + tetracosanoyl-CoA  (cell envelope)
   Genes: C5DIN6_LACTC

119. fatty-acid--CoA ligase (lignoceric acid), cell envelope (reversible), EC 6.2.1.3
   AMP + diphosphate + tetracosanoyl-CoA -> ATP + CoA + lignoceric acid  (cell envelope)
   Genes: C5DIN6_LACTC

120. fatty-acid--CoA ligase (cerotic acid), cell envelope, EC 6.2.1.3
   ATP + CoA + cerotic acid -> AMP + diphosphate + hexacosanoyl-CoA  (cell envelope)
   Genes: C5DIN6_LACTC

121. fatty-acid--CoA ligase (cerotic acid), cell envelope (reversible), EC 6.2.1.3
   AMP + diphosphate + hexacosanoyl-CoA -> ATP + CoA + cerotic acid  (cell envelope)
   Genes: C5DIN6_LACTC

Subsystem: Peroxisome